# Other glycan degradation - Culex pipiens pallens (northern house mosquito)
KEGG pathway cpii00511
Organism: Culex pipiens pallens (northern house mosquito) (Eukaryotes > Animals > Insects > Diptera)
The steps and any description are KEGG's general ones. This genome's genes are matched to them by orthology.
Class: Metabolism > Glycan biosynthesis and metabolism

## Genes
120425482: beta-galactosidase-like isoform X1 [K12309; EC 3.2.1.23]
120425483: beta-galactosidase-like isoform X1 [K12309; EC 3.2.1.23]
120425484: beta-galactosidase-1-like protein [K12309; EC 3.2.1.23]
120424795: chitooligosaccharidolytic beta-N-acetylglucosaminidase-like isoform X1 [K12373; EC 3.2.1.52]
120424808: chitooligosaccharidolytic beta-N-acetylglucosaminidase-like isoform X2 [K12373; EC 3.2.1.52]
Hexo2 (120417097): chitooligosaccharidolytic beta-N-acetylglucosaminidase [K12373; EC 3.2.1.52]
120418296: beta-hexosaminidase subunit beta-like [K12373; EC 3.2.1.52]
120418303: beta-hexosaminidase subunit beta-like [K12373; EC 3.2.1.52]
120419230: hexosaminidase D [K14459; EC 3.2.1.52]
120426802: probable beta-hexosaminidase fdl isoform X1 [K20730; EC 3.2.1.52]
alpha-Man-IIb (120429640): alpha-mannosidase 2 [K01191; EC 3.2.1.24]
120420970: lysosomal alpha-mannosidase-like [K12311; EC 3.2.1.24]
120420972: lysosomal alpha-mannosidase-like isoform X1 [K12311; EC 3.2.1.24]
beta-Man (120415625): beta-mannosidase [K01192; EC 3.2.1.25]
ENGase (120416888): LOW QUALITY PROTEIN: cytosolic endo-beta-N-acetylglucosaminidase [K01227; EC 3.2.1.96]
Fuca (120427617): putative alpha-L-fucosidase [K01206; EC 3.2.1.51]
120420338: N(4)-(Beta-N-acetylglucosaminyl)-L-asparaginase- like [K01444; EC 3.5.1.26]
120432131: lysosomal acid glucosylceramidase-like isoform X1 [K01201; EC 3.2.1.45]
120413545: non-lysosomal glucosylceramidase [K17108; EC 3.2.1.45]
